# Protein biosynthesis > ribosome biogenesis > small ribosomal subunit (SSU) > SSU processome > pre-40S ribosomal subunit nuclear assembly > UtpC module

Organism: Carica papaya
Source: MapMan bin assignment (PLAZA 5.0)

Protein biosynthesis > ribosome biogenesis > small ribosomal subunit (SSU) > SSU processome > pre-40S ribosomal subunit nuclear assembly > UtpC module > assembly factor (UTP22) (1):
Cpa.g.sc6.117

Protein biosynthesis > ribosome biogenesis > small ribosomal subunit (SSU) > SSU processome > pre-40S ribosomal subunit nuclear assembly > UtpC module > assembly factor (RRP7) (1):
Cpa.g.sc70.15

Identifier: 17.1.3.2.1.4
Parent bin: Protein biosynthesis > ribosome biogenesis > small ribosomal subunit (SSU) > SSU processome > pre-40S ribosomal subunit nuclear assembly
Child terms with annotated genes: Protein biosynthesis > ribosome biogenesis > small ribosomal subunit (SSU) > SSU processome > pre-40S ribosomal subunit nuclear assembly > UtpC module > assembly factor (UTP22) (1); Protein biosynthesis > ribosome biogenesis > small ribosomal subunit (SSU) > SSU processome > pre-40S ribosomal subunit nuclear assembly > UtpC module > assembly factor (RRP7) (1)
